Glycerophospholipid metabolism in Nitrososphaera viennensis EN76
Subsystem of KBase model GCF_000698785.1, a genome-scale metabolic model of Nitrososphaera viennensis EN76. It holds 22 reactions and 2 genes.
The model file names no subsystems; reactions are grouped by the subsystem or pathway that their identifiers have in BiGG, VMH, KEGG or MetaCyc, so a group may be only a fragment of its pathway.

1. Phosphatidylserine decarboxylase (n-C14:0), EC 4.1.1.65
   2 H+ + phosphatidylserine ditetradecanoyl ⇌ CO2 + phosphatidylethanolamine ditetradecanoyl  (cytosol)
   Genes: NVIE_RS08245

2. Phosphatidylserine decarboxylase (n-C12:0), EC 4.1.1.65
   2 H+ + phosphatidylserine didodecanoyl ⇌ CO2 + phosphatidylethanolamine didodecanoyl  (cytosol)
   Genes: NVIE_RS08245

3. Phosphatidylserine decarboxylase (n-C16:1), EC 4.1.1.65
   2 H+ + phosphatidylserine dihexadec-9-enoyl ⇌ CO2 + phosphatidylethanolamine dihexadec-9enoyl  (cytosol)
   Genes: NVIE_RS08245

4. Phosphatidylserine decarboxylase (n-C16:0), EC 4.1.1.65
   2 H+ + phosphatidylserine dihexadecanoyl ⇌ CO2 + phosphatidylethanolamine dihexadecanoyl  (cytosol)
   Genes: NVIE_RS08245

5. Phosphatidylserine decarboxylase (n-C14:1), EC 4.1.1.65
   2 H+ + phosphatidylserine ditetradec-7-enoyl ⇌ CO2 + phosphatidylethanolamine ditetradec-7-enoyl  (cytosol)
   Genes: NVIE_RS08245

6. Phosphatidylserine decarboxylase (n-C18:1), EC 4.1.1.65
   2 H+ + phosphatidylserine dioctadec-11-enoyl ⇌ CO2 + phosphatidylethanolamine dioctadec-11-enoyl  (cytosol)
   Genes: NVIE_RS08245

7. CDP-Diacylglycerol pyrophostatase (n-C18:0), EC 3.6.1.26
   CMP + H+ + 1,2-dioctadecanoyl-sn-glycerol 3-phosphate → H2O + CDP-1,2-dioctadecanoylglycerol  (cytosol)

8. Phosphatidylglycerol synthase (n-C18:0), EC 2.7.8.5
   Glycerol-3-phosphate + CDP-1,2-dioctadecanoylglycerol ⇌ CMP + Phosphatidylglycerophosphate dioctadecanoyl  (cytosol)
   Genes: NVIE_RS02730

9. Phosphatidylserine syntase (n-C18:0), EC 2.7.8.8
   L-Serine + CDP-1,2-dioctadecanoylglycerol → CMP + 2 H+ + phosphatidylserine dioctadecanoyl  (cytosol)

10. Phosphatidylserine decarboxylase (n-C18:0), EC 4.1.1.65
   2 H+ + phosphatidylserine dioctadecanoyl ⇌ CO2 + phosphatidylethanolamine dioctadecanoyl  (cytosol)
   Genes: NVIE_RS08245

11. sn-Glycerol-3-phosphate:NADP+ 2-oxidoreductase, EC 1.1.1.94
   NADPH + H+ + Glycerone-phosphate → NADP + Glycerol-3-phosphate  (cytosol)

12. Phosphatidylglycerol synthase (n-C16:0), EC 2.7.8.5
   Glycerol-3-phosphate + CDP-1,2-dihexadecanoylglycerol ⇌ CMP + Phosphatidylglycerophosphate dihexadecanoyl  (cytosol)
   Genes: NVIE_RS02730

13. Phosphatidylglycerol synthase (n-C18:1), EC 2.7.8.5
   Glycerol-3-phosphate + CDP-1,2-dioctadec-11-enoylglycerol ⇌ CMP + Phosphatidylglycerophosphate dioctadec-11-enoyl  (cytosol)
   Genes: NVIE_RS02730

14. Phosphatidylglycerol synthase (n-C14:1), EC 2.7.8.5
   Glycerol-3-phosphate + CDP-1,2-ditetradec-7-enoylglycerol ⇌ CMP + Phosphatidylglycerophosphate ditetradec-7-enoyl  (cytosol)
   Genes: NVIE_RS02730

15. Phosphatidylglycerol synthase (n-C14:0), EC 2.7.8.5
   Glycerol-3-phosphate + CDP-1,2-ditetradecanoylglycerol ⇌ CMP + Phosphatidylglycerophosphate ditetradecanoyl  (cytosol)
   Genes: NVIE_RS02730

16. Phosphatidylglycerol synthase (n-C12:0), EC 2.7.8.5
   Glycerol-3-phosphate + CDP-1,2-didodecanoylglycerol ⇌ CMP + Phosphatidylglycerophosphate didodecanoyl  (cytosol)
   Genes: NVIE_RS02730

17. Phosphatidylglycerol synthase (n-C16:1), EC 2.7.8.5
   Glycerol-3-phosphate + CDP-1,2-dihexadec-9-enoylglycerol ⇌ CMP + Phosphatidylglycerophosphate dihexadec-9-enoyl  (cytosol)
   Genes: NVIE_RS02730

18. sn-Glycero-3-phosphoethanolamine glycerophosphohydrolase, EC 3.1.4.2, 3.1.4.46
   H+ + Glycerol-3-phosphate + Aminoethanol → H2O + Glycerophosphoethanolamine  (cytosol)

19. Lysophospholipase L1 (2-acylglycerophosphoethanolamine, n-C18:1) (periplasm), EC 3.1.1.5
   H+ + Glycerophosphoethanolamine + octadecenoate → H2O + L-2-Lysophosphatidylethanolamine  (cytosol)

20. Phospholipase A2 (phosphatidylethanolamine, n-C18:0) (periplasm), EC 3.1.1.4
   3 H+ + ocdca + L-2-Lysophosphatidylethanolamine → H2O + phosphatidylethanolamine dioctadecanoyl  (cytosol)

21. cardiolipin hydrolase (periplasm, n-C18:0)
   1,2-dioctadecanoyl-sn-glycerol 3-phosphate + Phosphatidylglycerol dioctadecanoyl → H2O + cardiolipin tetraoctadecanoyl  (cytosol)

22. cardiolipin synthase (periplasmic, n-C18:0)
   Glycerol + cardiolipin tetraoctadecanoyl → 2 Phosphatidylglycerol dioctadecanoyl  (cytosol)

Genes: NVIE_RS08245, NVIE_RS02730